# A6HFH7
Organism: Rattus norvegicus (translated from human by orthology)
Evidence: text mining, prediction, high-throughput screens or automatic expansion of pathway diagrams; not curated as such by hand
Identifier: A6HFH7

Text-mined or predicted regulation:
Transcription factors without a cited paper, each regulates transcription of A6HFH7: A0A8I5ZMQ8 [ENCODE-distal, PAZAR, DoRothEA confidence D]; A6JIQ4, Ep300, Rad21, Smc3, Tbp [ENCODE-distal]; Foxa1, Mitf [PAZAR, DoRothEA confidence D]